L-valine biosynthesis in Nitrospina gracilis 3/211

Class: Amino-acid biosynthesis. Proteins placed by automatic annotation (unreviewed entries).

Sub-pathway: L-valine from pyruvate
Step 1 of 4: acetolactate synthase (EC 2.2.1.6). Genes: ilvH (NITGR_800005, M1Z220), ilvB (NITGR_290065, M1ZAZ8)
  2 pyruvate + H(+) = (2S)-2-acetolactate + CO2 [RHEA:25249]
Step 2 of 4: ketol-acid reductoisomerase (NADP(+)) (EC 1.1.1.86); ketol-acid reductoisomerase [NAD(P)(+)] (EC 1.1.1.383). Genes: ilvC (NITGR_800006, M1YMR9)
  (2R)-2,3-dihydroxy-3-methylbutanoate + NADP(+) = (2S)-2-acetolactate + NADPH + H(+) [RHEA:22068]
  (2R,3R)-2,3-dihydroxy-3-methylpentanoate + NADP(+) = (S)-2-ethyl-2-hydroxy-3-oxobutanoate + NADPH + H(+) [RHEA:13493]
Step 3 of 4: dihydroxy-acid dehydratase (EC 4.2.1.9). Genes: ilvD (NITGR_570024, M1YZC4)
  (2R,3R)-2,3-dihydroxy-3-methylpentanoate = (S)-3-methyl-2-oxopentanoate + H2O [RHEA:27694]
  (2R)-2,3-dihydroxy-3-methylbutanoate = 3-methyl-2-oxobutanoate + H2O [RHEA:24809]
Step 4 of 4: branched-chain-amino-acid transaminase (EC 2.6.1.42). Genes: ilvE (NITGR_10036, M1YUK6)
  L-valine + 2-oxoglutarate = 3-methyl-2-oxobutanoate + L-glutamate [RHEA:24813]
  L-isoleucine + 2-oxoglutarate = (S)-3-methyl-2-oxopentanoate + L-glutamate [RHEA:24801]
  L-leucine + 2-oxoglutarate = 4-methyl-2-oxopentanoate + L-glutamate [RHEA:18321]
